Protein homeostasis > ubiquitin-proteasome system > membrane-associated protein degradation > ER-associated protein degradation (ERAD) > HRD1 E3 ubiquitin ligase complex > E3 ubiquitin ligase component HRD1
Malus domestica, MapMan bin assignment (PLAZA 5.0)

Identifier: 19.2.4.2.1.1
Parent bin: Protein homeostasis > ubiquitin-proteasome system > membrane-associated protein degradation > ER-associated protein degradation (ERAD) > HRD1 E3 ubiquitin ligase complex

Genes assigned to this bin (3):
- MD01G1235300
- MD07G1308100
- MD07G1307700
